Organism: Rattus norvegicus (translated from human by orthology)
Evidence: text mining, prediction, high-throughput screens or automatic expansion of pathway diagrams; not curated as such by hand

Text-mined or predicted regulation:
- A6JJR8 acts on [this gene product] [NetworKIN; PMID 17570479]
- Transcription factors without a cited paper, each regulates transcription of [this gene product]: A0A8I5ZMQ8, E2f4, Foxa1, Hnf4a, Mitf [PAZAR, DoRothEA confidence D]; E2f6 [ENCODE-proximal]

Target: Rab4a
Identifier: A0A8I6GL86